4-hydroxyphenylacetate degradation in Caballeronia pedi

Class: Aromatic compound metabolism. Proteins placed by automatic annotation (unreviewed entries).

Other members. Genes: AWB80_02306 (A0A158AIA8)
